Organism: Helianthus annuus
Source: MapMan bin assignment (PLAZA 5.0)

Genes assigned to this bin (2):
- HanXRQChr03g0065231
- HanXRQChr10g0298131

MapMan bin: Cell cycle organisation > mitosis and meiosis > meiotic recombination > meiotic crossover > RTR Holliday junction dissolution complex > helicase component RecQ4A
Identifier: 13.3.5.5.3.1
Parent bin: Cell cycle organisation > mitosis and meiosis > meiotic recombination > meiotic crossover > RTR Holliday junction dissolution complex
